MapMan bin: Cell wall organisation > cellulose > cellulose synthase complex (CSC) > secondary cell wall CSC
Species: Oryza sativa ssp. indica
Database: MapMan bin assignment (PLAZA 5.0)
Identifier: 21.1.1.5
Parent bin: Cell wall organisation > cellulose > cellulose synthase complex (CSC)
Child terms with annotated genes: Cell wall organisation > cellulose > cellulose synthase complex (CSC) > secondary cell wall CSC > regulatory protein (TED) (1)

Cell wall organisation > cellulose > cellulose synthase complex (CSC) > secondary cell wall CSC > regulatory protein (TED) (1):
OsR498G0815045600.01
